Purine metabolism - Flagellimonas aurea
KEGG pathway faw00230
Organism: Flagellimonas aurea (Prokaryotes > Bacteria > Bacteroidota > Flagellimonas)
The steps and any description are KEGG's general ones. This genome's genes are matched to them by orthology.
Only part of this genome's gene assignments is listed here.
Class: Metabolism > Nucleotide metabolism

De novo purine biosynthesis, PRPP + glutamine => IMP (module M00048, complete in this genome)
(1) 5-Phospho-alpha-D-ribose 1-diphosphate + L-Glutamine => 5-Phosphoribosylamine. Reaction R01072.
(2) 5-Phosphoribosylamine => 5'-Phosphoribosylglycinamide. ATP + 5-Phosphoribosylamine + Glycine <=> ADP + Orthophosphate + 5'-Phosphoribosylglycinamide (R04144, EC 6.3.4.13). Catalysed by phosphoribosylamine---glycine ligase: purD (ABWH94_03450).
(3) 5'-Phosphoribosylglycinamide => 5'-Phosphoribosyl-N-formylglycinamide. Reaction R04325 or R06974.
(4) 5'-Phosphoribosyl-N-formylglycinamide => 2-(Formamido)-N1-(5'-phosphoribosyl)acetamidine. ATP + 5'-Phosphoribosyl-N-formylglycinamide + L-Glutamine + H2O <=> ADP + Orthophosphate + 2-(Formamido)-N1-(5'-phosphoribosyl)acetamidine + L-Glutamate (R04463, EC 6.3.5.3). Catalysed by phosphoribosylformylglycinamidine synthase: purL (ABWH94_10950).
(5) 2-(Formamido)-N1-(5'-phosphoribosyl)acetamidine => Aminoimidazole ribotide. Reaction R04208.
(6) Aminoimidazole ribotide => 5-Carboxyamino-1-(5-phospho-D-ribosyl)imidazole. Reaction R07404.
(7) 5-Carboxyamino-1-(5-phospho-D-ribosyl)imidazole <=> 1-(5-Phospho-D-ribosyl)-5-amino-4-imidazolecarboxylate. Reaction R07405.
(8) 1-(5-Phospho-D-ribosyl)-5-amino-4-imidazolecarboxylate <=> 1-(5'-Phosphoribosyl)-5-amino-4-(N-succinocarboxamide)-imidazole. ATP + 1-(5-Phospho-D-ribosyl)-5-amino-4-imidazolecarboxylate + L-Aspartate <=> ADP + Orthophosphate + 1-(5'-Phosphoribosyl)-5-amino-4-(N-succinocarboxamide)-imidazole (R04591, EC 6.3.2.6). Catalysed by phosphoribosylaminoimidazole-succinocarboxamide synthase: ABWH94_09160.
(9) 1-(5'-Phosphoribosyl)-5-amino-4-(N-succinocarboxamide)-imidazole <=> 1-(5'-Phosphoribosyl)-5-amino-4-imidazolecarboxamide. 1-(5'-Phosphoribosyl)-5-amino-4-(N-succinocarboxamide)-imidazole <=> Fumarate + 1-(5'-Phosphoribosyl)-5-amino-4-imidazolecarboxamide (R04559, EC 4.3.2.2). Catalysed by adenylosuccinate lyase: purB (ABWH94_11275).
(10) 1-(5'-Phosphoribosyl)-5-amino-4-imidazolecarboxamide => 1-(5'-Phosphoribosyl)-5-formamido-4-imidazolecarboxamide. 10-Formyltetrahydrofolate + 1-(5'-Phosphoribosyl)-5-amino-4-imidazolecarboxamide <=> Tetrahydrofolate + 1-(5'-Phosphoribosyl)-5-formamido-4-imidazolecarboxamide (R04560, EC 2.1.2.3). Catalysed by phosphoribosylaminoimidazolecarboxamide formyltransferase / IMP cyclohydrolase: purH (ABWH94_06380).
(11) 1-(5'-Phosphoribosyl)-5-formamido-4-imidazolecarboxamide <=> IMP. IMP + H2O <=> 1-(5'-Phosphoribosyl)-5-formamido-4-imidazolecarboxamide (R01127, EC 3.5.4.10). Catalysed by phosphoribosylaminoimidazolecarboxamide formyltransferase / IMP cyclohydrolase: purH.

Adenine ribonucleotide biosynthesis, IMP => ADP,ATP (module M00049, complete in this genome)
(1) IMP => N6-(1,2-Dicarboxyethyl)-AMP. Reaction R01135.
(2) N6-(1,2-Dicarboxyethyl)-AMP => AMP. N6-(1,2-Dicarboxyethyl)-AMP <=> Fumarate + AMP (R01083, EC 4.3.2.2). Catalysed by adenylosuccinate lyase: purB.
(3) AMP <=> ADP. ATP + AMP <=> 2 ADP (R00127, EC 2.7.4.3). Catalysed by adenylate kinase: ABWH94_07405.
(4) ADP <=> ATP. Reaction R00331.

Guanine ribonucleotide biosynthesis, IMP => GDP,GTP (module M00050, partly present)
(1) IMP => Xanthosine 5'-phosphate. Reaction R01130.
(2) Xanthosine 5'-phosphate => GMP. ATP + Xanthosine 5'-phosphate + Ammonia <=> AMP + Diphosphate + GMP (R01230, EC 6.3.5.2). Catalysed by GMP synthase (glutamine-hydrolysing): guaA (ABWH94_17075). Alternatively: ATP + Xanthosine 5'-phosphate + L-Glutamine + H2O <=> AMP + Diphosphate + GMP + L-Glutamate (R01231, EC 6.3.5.2). Catalysed by GMP synthase (glutamine-hydrolysing): guaA.
(3) GMP <=> GDP. ATP + GMP <=> ADP + GDP (R00332, EC 2.7.4.8). Catalysed by guanylate kinase: gmk (ABWH94_02730).
(4) GDP <=> GTP. Reaction R00330.

Guanine ribonucleotide degradation, GMP => Urate (module M00959, partly present)
(1) GMP => Guanosine. GMP + H2O <=> Guanosine + Orthophosphate (R01227, EC 3.1.3.5). Catalysed by 5'-nucleotidase: ABWH94_11570; 5'/3'-nucleotidase: surE (ABWH94_06340).
(2) Guanosine <=> Guanine. Guanosine + Orthophosphate <=> Guanine + alpha-D-Ribose 1-phosphate (R02147, EC 2.4.2.1). Catalysed by purine-nucleoside phosphorylase: deoD (ABWH94_18515).
(3) Guanine => Xanthine. Reaction R01676.
(4) Xanthine => Urate. Reaction R02103 or R02107.

Further reactions
- IMP => Inosine. IMP + H2O <=> Inosine + Orthophosphate (R01126, EC 3.1.3.5). Catalysed by 5'-nucleotidase: ABWH94_11570; 5'/3'-nucleotidase: surE.
- AMP => Adenosine. AMP + H2O <=> Adenosine + Orthophosphate (R00183, EC 3.1.3.5). Catalysed by 5'-nucleotidase: ABWH94_11570; 5'/3'-nucleotidase: surE.
- Inosine <=> Hypoxanthine. Inosine + Orthophosphate <=> Hypoxanthine + alpha-D-Ribose 1-phosphate (R01863, EC 2.4.2.1). Catalysed by purine-nucleoside phosphorylase: deoD.
- Adenine <=> Deoxyadenosine. Deoxyadenosine + Orthophosphate <=> Adenine + 2-Deoxy-D-ribose 1-phosphate (R02557, EC 2.4.2.1). Catalysed by purine-nucleoside phosphorylase: deoD.
- Deoxyadenosine => dAMP. ATP + Deoxyadenosine <=> ADP + dAMP (R02089, EC 2.7.1.76). Catalysed by deoxyadenosine/deoxycytidine kinase: ABWH94_00490.
- dAMP <=> dADP. ATP + dAMP <=> ADP + dADP (R01547, EC 2.7.4.3). Catalysed by adenylate kinase: ABWH94_07405.
- dAMP <=> Deoxyadenosine. dAMP + H2O <=> Deoxyadenosine + Orthophosphate (R02088, EC 3.1.3.5). Catalysed by 5'-nucleotidase: ABWH94_11570; 5'/3'-nucleotidase: surE.
- Deoxyinosine <=> Hypoxanthine. Deoxyinosine + Orthophosphate <=> Hypoxanthine + 2-Deoxy-D-ribose 1-phosphate (R02748, EC 2.4.2.1). Catalysed by purine-nucleoside phosphorylase: deoD.
- Adenosine <=> Adenine. Adenosine + Orthophosphate <=> Adenine + alpha-D-Ribose 1-phosphate (R01561, EC 2.4.2.1). Catalysed by purine-nucleoside phosphorylase: deoD.
- Xanthosine 5'-phosphate => Xanthosine. Xanthosine 5'-phosphate + H2O <=> Xanthosine + Orthophosphate (R02719, EC 3.1.3.5). Catalysed by 5'-nucleotidase: ABWH94_11570; 5'/3'-nucleotidase: surE.
- Xanthosine <=> Xanthine. Xanthosine + Orthophosphate <=> Xanthine + alpha-D-Ribose 1-phosphate (R02297, EC 2.4.2.1). Catalysed by purine-nucleoside phosphorylase: deoD.
- dGMP <=> Deoxyguanosine. dGMP + H2O <=> Deoxyguanosine + Orthophosphate (R01968, EC 3.1.3.5). Catalysed by 5'-nucleotidase: ABWH94_11570; 5'/3'-nucleotidase: surE.
- dGMP <=> dGDP. ATP + dGMP <=> ADP + dGDP (R02090, EC 2.7.4.8). Catalysed by guanylate kinase: gmk.
- N6-Succino-2-amino-2'-deoxyadenylate => dZMP. N6-Succino-2-amino-2'-deoxyadenylate <=> dZMP + Fumarate (R12851, EC 4.3.2.2). Catalysed by adenylosuccinate lyase: purB.
- dZMP => dZDP. dZMP + ATP <=> dZDP + ADP (R12852, EC 2.7.4.8). Catalysed by guanylate kinase: gmk.
- Deoxyguanosine <=> Guanine. Deoxyguanosine + Orthophosphate <=> Guanine + 2-Deoxy-D-ribose 1-phosphate (R01969, EC 2.4.2.1). Catalysed by purine-nucleoside phosphorylase: deoD.
- 3'-AMP => Adenosine. 3'-AMP + H2O <=> Adenosine + Orthophosphate (R01562, EC 3.1.3.6). Catalysed by 5'/3'-nucleotidase: surE.
- Guanosine 3'-phosphate => Guanosine. Guanosine 3'-phosphate + H2O <=> Guanosine + Orthophosphate (R02148, EC 3.1.3.6). Catalysed by 5'/3'-nucleotidase: surE.
- Sulfate => Adenylyl sulfate. ATP + Sulfate <=> Diphosphate + Adenylyl sulfate (R00529, EC 2.7.7.4). Catalysed by sulfate adenylyltransferase subunit 2: cysD (ABWH94_00445).

Modules complete in this genome
- De novo purine biosynthesis, PRPP + glutamine => IMP (M00048)
- Adenine ribonucleotide biosynthesis, IMP => ADP,ATP (M00049)
